Photosynthesis > photophosphorylation > photosystem II > PS-II complex > reaction center complex > component PsbI
Manihot esculenta, MapMan bin assignment (MapMan store resource 540)

Identifier: 1.1.1.2.1.6
Parent bin: Photosynthesis > photophosphorylation > photosystem II > PS-II complex > reaction center complex

Genes assigned to this bin (2):
- manes.12g100800
- psbI (photosystem II protein I)
